One subsystem of EMBL GEMs Brachymonas chironomi DSM 19884, a genome-scale metabolic model of Brachymonas chironomi DSM 19884: 10 reactions and 10 genes.
The model file names no subsystems; reactions are grouped by the subsystem or pathway that their identifiers have in BiGG, VMH, KEGG or MetaCyc, so a group may be only a fragment of its pathway.

1. Alanine racemase, EC 5.1.1.1
   L-Alanine ⇌ D-Alanine  (cytosol)
   Genes: WP_018716152.1

2. L-alanine transaminase, EC 2.6.1.2
   2-Oxoglutarate + L-Alanine ⇌ L-Glutamate + Pyruvate  (cytosol)
   Genes: WP_018714103.1 or WP_018714234.1 or WP_026320445.1

3. Aspartate transaminase, EC 2.6.1.1
   2-Oxoglutarate + L-Aspartate ⇌ L-Glutamate + Oxaloacetate  (cytosol)
   Genes: WP_018714103.1 or WP_033395058.1

4. E L-alanine-alpha-keto acid aminotransferase, EC 2.6.1.12
   L-Alanine + Oxaloacetate ⇌ L-Aspartate + Pyruvate  (cytosol)
   Genes: WP_018714774.1

5. Asparagine synthetase, EC 6.3.1.1
   L-Aspartate + ATP + Ammonium → AMP + L-Asparagine + H+ + Diphosphate  (cytosol)
   Genes: WP_033394738.1

6. L-asparaginase, EC 3.5.1.38
   L-Asparagine + H2O → L-Aspartate + Ammonium  (cytosol)
   Genes: WP_033394738.1

7. L-aspartate oxidase, EC 1.4.3.2
   L-Aspartate + H2O + O2 → Hydrogen peroxide + Ammonium + Oxaloacetate  (cytosol)
   Genes: WP_018714087.1

8. L-aspartase, EC 4.3.1.1
   L-Aspartate → Fumarate + Ammonium  (cytosol)
   Genes: WP_018715335.1

9. Aspartate semialdehyde dehydrogenase  irreversible, EC 1.2.1.11
   4-Phospho-L-aspartate + H+ + NADPH → L-Aspartate 4-semialdehyde + NADP+ + Phosphate  (cytosol)
   Genes: WP_018715134.1

10. L-asparaginase, EC 3.5.1.38
   L-Asparagine + H2O → L-Aspartate + Ammonium  (periplasm)
   Genes: WP_033394738.1

Subsystem: Alanine and Aspartate Metabolism